Halomonas sp. MCCC 1A13316

Carbohydrate-active enzymes of this genome, by CAZy family (locus or protein name [GenBank protein]).
Taxonomy ID: 2733487
Lineage: cellular organisms; Bacteria; Pseudomonadati; Pseudomonadota; Gammaproteobacteria; Oceanospirillales; Halomonadaceae; Halomonas; unclassified Halomonas
Glycoside Hydrolases (GH) in 23 proteins; GlycosylTransferases (GT) in 38 proteins; Polysaccharide Lyases (PL) in 4 proteins; Carbohydrate Esterases (CE) in 2 proteins; Carbohydrate-Binding Modules (CBM) in 8 proteins

GH3
  HNO52_09310 (NagZ) [QOR38685.1]
GH13
  HNO52_15860 [QOR39827.1]
  HNO52_15725 [QOR39806.1]
  HNO52_15710 (TreY) [QOR39803.1]
  HNO52_17230 [QOR40064.1]
  HNO52_15730 (TreS) [QOR39807.1]
GH15
  HNO52_07210 [QOR40818.1]
GH23
  HNO52_04090 (MltF) [QOR37781.1]
  HNO52_14535 [QOR40934.1]
  HNO52_08180 [QOR40830.1]
GH23+CBM50
  HNO52_10130 [QOR38825.1]
GH65
  HNO52_05550 [QOR38031.1]
GH73
  HNO52_12390 (FlgJ) [QOR39225.1]
GH77
  HNO52_15705 (MalQ) [QOR39802.1]
GH103
  HNO52_04645 [QOR37869.1]
  HNO52_12985 (MltB) [QOR39328.1]
GHnc
  HNO52_07835 (MltG) [QOR38427.1]
  HNO52_12980 [QOR40909.1]
GT2
  HNO52_00735 [QOR37188.1]
  HNO52_11245 [QOR39029.1]
  HNO52_00065 [QOR37069.1]
  HNO52_12810 [QOR39297.1]
  HNO52_11530 [QOR39074.1]
  HNO52_12775 [QOR39291.1]
  HNO52_14610 [QOR39610.1]
GT2+GT2
  HNO52_02095 [QOR40735.1]
GT4
  HNO52_11250 [QOR39030.1]
  HNO52_11230 [QOR39026.1]
  HNO52_12765 (fragment) [QOR39289.1]
  HNO52_10755 [QOR38941.1]
  HNO52_17675 [QOR40145.1]
  HNO52_16310 [QOR39906.1]
  HNO52_12760 [QOR39288.1]
  HNO52_10750 [QOR38940.1]
  HNO52_11240 [QOR39028.1]
  HNO52_02070 [QOR37432.1]
GT5
  HNO52_15695 (GlgA) [QOR39800.1]
GT9
  HNO52_00070 [QOR37070.1]
  HNO52_18075 [QOR40213.1]
  HNO52_05675 [QOR38056.1]
  HNO52_00085 [QOR37072.1]
  HNO52_00055 (WaaF) [QOR37067.1]
GT19
  HNO52_02640 (LpxB) [QOR37536.1]
GT28
  HNO52_13200 (MurG) [QOR39367.1]
GT30
  HNO52_00095 [QOR37074.1]
GT32
  HNO52_11220 [QOR39024.1]
GT51
  HNO52_02795 [QOR37565.1]
  HNO52_04845 (MtgA) [QOR37904.1]
GT84+GH189+GH94
  HNO52_05540 [QOR38029.1]
GT107+GT107
  HNO52_02205 (fragment) [QOR40736.1]
GT119
  HNO52_13205 (FtsW) [QOR39368.1]
  HNO52_12990 (RodA) [QOR39329.1]
GT121
  HNO52_10720 (fragment) [QOR38934.1]
  HNO52_12725 [QOR39281.1]
  HNO52_11255 [QOR39031.1]
GTnc
  HNO52_11575 (PseG) [QOR39083.1]
PL5
  HNO52_14640 [QOR39616.1]
  HNO52_14625 [QOR39613.1]
PL14
  HNO52_14635 [QOR39615.1]
  HNO52_14620 [QOR39612.1]
CE4
  HNO52_16085 (PuuE) [QOR39867.1]
CE11
  HNO52_13170 [QOR39362.1]
CBM48+GH13
  HNO52_15735 (GlgB) [QOR39808.1]
  HNO52_15720 (GlgX) [QOR39805.1]
  HNO52_15700 (TreZ) [QOR39801.1]
CBM50
  HNO52_14685 [QOR40936.1]
  HNO52_17610 [QOR40132.1]
  HNO52_15405 [QOR39749.1]
CBM50+CBM50
  HNO52_10710 [QOR38932.1]